EMBL GEMs Methylomonas methanica MC09: Pyruvate metabolism
Organism: Methylomonas methanica MC09
9 reactions and 8 genes.
The model file names no subsystems; reactions are grouped by the subsystem or pathway that their identifiers have in BiGG, VMH, KEGG or MetaCyc, so a group may be only a fragment of its pathway.

reaction | equation | compartment | EC | gene rule | PMID
ACKr: Acetate kinase | Acetate + ATP <-> Acetyl phosphate + ADP | cytosol | 2.7.2.15 | WP_013819385.1 or WP_041363796.1 | -
PTAr: Phosphotransacetylase | Acetyl-CoA + Phosphate <-> Acetyl phosphate + CoA | cytosol | 2.3.1.8 | WP_013819383.1 | -
ACS: Acetyl-CoA synthetase | Acetate + ATP + CoA -> Acetyl-CoA + AMP + Diphosphate | cytosol | 6.2.1.1 | WP_013819039.1 | -
ALR3: Aldose reductase (acetol) | Acetol + H+ + NADPH -> (S)-Propane-1,2-diol + NADP+ | cytosol | - | - | -
OAADC: Oxaloacetate decarboxylase | H+ + Oxaloacetate -> CO2 + Pyruvate | cytosol | 4.1.1.3 | WP_013819527.1 | -
POR5: Pyruvate synthase | CoA + 2 Flavodoxin semi oxidized + Pyruvate -> Acetyl-CoA + CO2 + 2 Flavodoxin reduced + H+ | cytosol | - | WP_013819393.1 | -
PYRDC: Pyruvate decarboxylase | H+ + Pyruvate -> Acetaldehyde + CO2 | cytosol | 4.1.1.1 | WP_013820318.1 | -
ALCD2ir: Alcohol dehydrogenase  reverse rxn  acetaldehyde   ethanol | Acetaldehyde + H+ + NADH -> Ethanol + NAD+ | cytosol | 1.1.1.71 | WP_013821116.1 | -
ALCD2x: Alcohol dehydrogenase (ethanol) | Ethanol + NAD+ <-> Acetaldehyde + H+ + NADH | cytosol | 1.1.1.71 | WP_013821116.1 | -